One subsystem of EMBL GEMs Halomonas cupida DSM 4740, a genome-scale metabolic model of Halomonas cupida DSM 4740: 24 reactions and 2 genes.
The model file names no subsystems; reactions are grouped by the subsystem or pathway that their identifiers have in BiGG, VMH, KEGG or MetaCyc, so a group may be only a fragment of its pathway.

- (R)-3-Hydroxydecanoyl-[acyl-carrier protein] + CoA <=> Acyl carrier protein + (R)-Hydroxydecanoyl-CoA in the cytosol. 3 Hydroxyacyl ACPCoA Transacylase, no gene assigned.
- (R)-3-Hydroxydodecanoyl-[acyl-carrier protein] + CoA <=> Acyl carrier protein + (R)-3-Hydroxydodecanoyl-CoA in the cytosol. 3 Hydroxyacyl ACPCoA Transacylase, no gene assigned.
- (R)-3-Hydroxytetradecanoyl-[acyl-carrier protein] + CoA <=> Acyl carrier protein + (R)-3-hydroxytetradecanoyl-coa in the cytosol. 3 Hydroxyacyl ACPCoA Transacylase, no gene assigned.
- (R)-3-Hydroxyhexanoyl-[acyl-carrier protein] + CoA <=> Acyl carrier protein + (R)-Hydroxyhexanoyl-CoA in the cytosol. 3 Hydroxyacyl ACPCoA Transacylase, no gene assigned.
- (R)-3-Hydroxyoctanoyl-[acyl-carrier protein] + CoA <=> Acyl carrier protein + (R)-Hydroxyoctanoyl-CoA in the cytosol. 3 Hydroxyacyl ACPCoA Transacylase, no gene assigned.
- (R)-Hydroxyoctanoyl-CoA + Medium-chain length Polyhydroxyalkanoate growing. => CoA + C8:0-Medium-chain length Polyhydroxyalkanoate. in the cytosol. PHAPC80, encoded by WP_073437334.1.
- CoA + C8:0-Medium-chain length Polyhydroxyalkanoate. => (R)-Hydroxyoctanoyl-CoA + Medium-chain length Polyhydroxyalkanoate growing. in the cytosol. DPHAPC80, no gene assigned.
- 3-Oxooctanoyl-CoA + H+ + NADPH <=> NADP+ + (R)-Hydroxyoctanoyl-CoA in the cytosol. 3R  3 Hydroxyacyl CoANADP oxidoreductase (EC 1.1.1.36), encoded by WP_073433297.1.
- (R)-Hydroxydecanoyl-CoA + Medium-chain length Polyhydroxyalkanoate growing. => CoA + C10:0-Medium-chain length Polyhydroxyalkanoate. in the cytosol. PHAPC100, encoded by WP_073437334.1.
- CoA + C10:0-Medium-chain length Polyhydroxyalkanoate. => (R)-Hydroxydecanoyl-CoA + Medium-chain length Polyhydroxyalkanoate growing. in the cytosol. DPHAPC100, no gene assigned.
- 3-Oxodecanoyl-CoA + H+ + NADPH <=> NADP+ + (R)-Hydroxydecanoyl-CoA in the cytosol. 3R  3 Hydroxyacyl CoANADP oxidoreductase (EC 1.1.1.36), encoded by WP_073433297.1.
- (R)-3-Hydroxydodecanoyl-CoA + Medium-chain length Polyhydroxyalkanoate growing. => CoA + C12:0-Medium-chain length Polyhydroxyalkanoate. in the cytosol. PHAPC120, encoded by WP_073437334.1.
- CoA + C12:0-Medium-chain length Polyhydroxyalkanoate. => (R)-3-Hydroxydodecanoyl-CoA + Medium-chain length Polyhydroxyalkanoate growing. in the cytosol. DPHAPC120, no gene assigned.
- 3-Oxododecanoyl-CoA + H+ + NADPH <=> NADP+ + (R)-3-Hydroxydodecanoyl-CoA in the cytosol. R  Hydroxyacyl CoANADP oxidoreductase, encoded by WP_073433297.1.
- (R)-Hydroxydodecanoyl-5-en-CoA + Medium-chain length Polyhydroxyalkanoate growing. => CoA + C12:1-Medium-chain length Polyhydroxyalkanoate. in the cytosol. PHAPC121, encoded by WP_073437334.1.
- CoA + C12:1-Medium-chain length Polyhydroxyalkanoate. => (R)-Hydroxydodecanoyl-5-en-CoA + Medium-chain length Polyhydroxyalkanoate growing. in the cytosol. DPHAPC121, no gene assigned.
- (R)-3-hydroxytetradecanoyl-coa + Medium-chain length Polyhydroxyalkanoate growing. => CoA + C14:0-Medium-chain length Polyhydroxyalkanoate. in the cytosol. PHAPC140, encoded by WP_073437334.1.
- CoA + C14:0-Medium-chain length Polyhydroxyalkanoate. => (R)-3-hydroxytetradecanoyl-coa + Medium-chain length Polyhydroxyalkanoate growing. in the cytosol. DPHAPC140, no gene assigned.
- 3-Oxotetradecanoyl-CoA + H+ + NADPH <=> NADP+ + (R)-3-hydroxytetradecanoyl-coa in the cytosol. 3R  3 Hydroxyacyl CoANADP oxidoreductase (EC 1.1.1.36), encoded by WP_073433297.1.
- (R)-3-hydroxy-cis-myristol-7-eoyl-CoA + Medium-chain length Polyhydroxyalkanoate growing. => CoA + C14:1-Medium-chain length Polyhydroxyalkanoate. in the cytosol. PHAPC141, encoded by WP_073437334.1.
- CoA + C14:1-Medium-chain length Polyhydroxyalkanoate. => (R)-3-hydroxy-cis-myristol-7-eoyl-CoA + Medium-chain length Polyhydroxyalkanoate growing. in the cytosol. DPHAPC141, no gene assigned.
- (R)-Hydroxyhexanoyl-CoA + Medium-chain length Polyhydroxyalkanoate growing. => CoA + C6:0-Medium-chain length Polyhydroxyalkanoate in the cytosol. PHAPC60, encoded by WP_073437334.1.
- CoA + C6:0-Medium-chain length Polyhydroxyalkanoate => (R)-Hydroxyhexanoyl-CoA + Medium-chain length Polyhydroxyalkanoate growing. in the cytosol. DPHAPC60, no gene assigned.
- 3-Oxohexanoyl-CoA + H+ + NADPH <=> NADP+ + (R)-Hydroxyhexanoyl-CoA in the cytosol. 3R  3 Hydroxyacyl CoANADP oxidoreductase (EC 1.1.1.36), encoded by WP_073433297.1.

Subsystem: PHAs Metabolism